BTG1 - CAF1

Organism: Mus musculus

Subunits
Chromatin assembly factor 1 subunit A (Chaf1a, UniProt Q544M2). Core component of the CAF-1 complex, a complex thought to mediate chromatin assembly in DNA replication and DNA repair. Assembles histone octamers onto replicating DNA in vitro. CAF-1 performs the first step of the nucleosome assembly process, bringing newly synthesized histones H3 and H4 to replicating DNA; histones H2A/H2B can bind to this chromatin precursor subsequent to DNA replication to complete the histone octamer. CHAF1A binds to histones H3 and H4. It may play a role in heterochromatin maintenance in proliferating cells by bringing newly synthesized cbx proteins to heterochromatic DNA replication foci.
Protein BTG1 (Btg1, UniProt P62325). Anti-proliferative protein.

Regulation
Protein BTG2 activates (+) BTG1 - CAF1